Organism: Eutrema salsugineum. PlantSEED functional roles with their genes and reactions; genes were assigned by protein similarity to curated Arabidopsis enzymes.

Acetyl-CoA acetyltransferase (EC 2.3.1.9)
  genes: Thhalv10004174m, Thhalv10016622m, Thhalv10000897m, Thhalv10004340m
  2 Acetyl-CoA <=> CoA + Acetoacetyl-CoA
Hydroxymethylglutaryl-CoA synthase (EC 2.3.3.10)
  genes: Thhalv10028643m
  H2O + Acetyl-CoA + Acetoacetyl-CoA => CoA + H+ + HMG-CoA
Hydroxymethylglutaryl-CoA reductase (EC 1.1.1.34)
  genes: Thhalv10018320m, Thhalv10022614m
  2 NADP + CoA + Mevalonic acid <=> 2 NADPH + 2 H+ + HMG-CoA
Mevalonate kinase (EC 2.7.1.36)
  genes: Thhalv10004396m
  ATP + Mevalonic acid <=> ADP + H+ + 5-phosphomevalonate
Phosphomevalonate kinase (EC 2.7.4.2)
  genes: Thhalv10007477m
  ATP + H+ + 5-phosphomevalonate <=> ADP + 5-diphosphomevalonate
Diphosphomevalonate decarboxylase (EC 4.1.1.33)
  genes: Thhalv10016888m, Thhalv10010411m, Thhalv10023484m
  ATP + 5-diphosphomevalonate => ADP + Phosphate + CO2 + H+ + Isopentenyldiphosphate
Isopentenyl-diphosphate delta-isomerase (EC 5.3.3.2)
  genes: Thhalv10014571m, Thhalv10020933m
  Isopentenyldiphosphate <=> DMAPP

PlantSEED subsystem: Isoprenoid biosynthesis, mevalonate branch.
Class: Cofactors
MetaCyc pathways covered: mevalonate pathway I